Organism: Nicotiana attenuata

Inferred computationally, by protein orthology, from the curated rice pathway; names of forms and residue numbers follow that pathway's proteins.

Steps, following the curated links (steps without a link are placed after those that make their inputs):

Reaction 1: Aromatic-L-amino-acid decarboxylase
L-Trp -> CO2 + tryptamine
Takes place in: cytosol
Enzyme or catalyst: Tryptophan decarboxylase, aromatic-L-amino-acid decarboxylase activity (EC 4.1.1.28)
Where:
  L-Trp = L-tryptophan zwitterion
  Tryptophan decarboxylase = any of LOC109241436, ELI5_1, ELI5_0
Leads to: step 2, step 3
Leads on, in another pathway, to: Strictosidine synthase

Reaction 2: tryptamine+H2O+O2->ammonia+indole acetaldehyde+H2O2
tryptamine + H2O + O2 -> NH3 + indole acetaldehyde + H2O2
Takes place in: cytosol
Enzyme or catalyst: A4A49_01498, primary methylamine oxidase activity (EC 1.4.3.21)
Where:
  indole acetaldehyde = indol-3-ylacetaldehyde
Leads to: step 7

Reaction 3: tryptamine+O2+NADPH->N-hydroxyl-tryptamine+H2O+NADP+
tryptamine + O2 + NADPH + H+ -> N-hydroxyl-tryptamine + H2O + NADP+
Takes place in: cytosol
Enzyme or catalyst: YUCCA like, oxidoreductase activity, acting on paired donors, with incorporation or reduction of molecular oxygen, NAD(P)H as one donor, and incorporation of one atom of oxygen (EC 1.14.13)
Where:
  YUCCA like = any of YUC4, Homologues of flavin monooxygenase (LOC_OS01G53200.1)
  Homologues of flavin monooxygenase (LOC_OS01G53200.1) = any of YUC6_1, YUC6_0

Reaction 4: Tryptophan aminotransferase
2OG + L-Trp -> L-Glu + indole-3-pyruvate
Takes place in: cytosol
Enzyme or catalyst: Homologues of Tryptophan aminotransferase (LOC_OS05G07720.1), L-tryptophan:2-oxoglutarate transaminase activity (EC 2.6.1.27)
Where:
  2OG = 2-oxoglutarate(2-)
  L-Glu = L-glutamate(1-)
  indole-3-pyruvate = 3-(indol-3-yl)pyruvic acid
  Homologues of Tryptophan aminotransferase (LOC_OS05G07720.1) = any of TAR2, TAA1

Reaction 5: indole-3-pyruvate+O2+NADPH+H+->indole-3-acetate+CO2+NADP++H2O
indole-3-pyruvate + O2 + NADPH + H+ -> IAA + CO2 + NADP+ + H2O
Takes place in: cytosol
Where:
  IAA = indole-3-acetic acid

Reaction 6: L-tryptophan+NADPH+O2->indole-3-acetaldoxime+CO2+NADP++H2O
L-Trp + NADPH + H+ + O2 -> indole-3-acetaldoxime + CO2 + NADP+ + H2O
Takes place in: cytosol
Enzyme or catalyst: Homologues of Tryptophan monooxygenase (LOC_OS04G08828.1), tryptophan N-monooxygenase activity (EC 1.14.14.156)
Where:
  indole-3-acetaldoxime = indol-3-ylacetaldehyde oxime
  Homologues of Tryptophan monooxygenase (LOC_OS04G08828.1) = any of CYP79D4_0, LOC109236157, CYP79D4_3
Leads to: step 7

Reaction 7: Indole-3-acetaldehyde oxidase
indole acetaldehyde + O2 + H2O -> IAA + H2O2
Takes place in: cytosol
Enzyme or catalyst: Homologues of Indole-3-acetaldehyde oxidase (LOC_OS07G18120.1), indole-3-acetaldehyde oxidase activity (EC 1.2.3.7)
Where:
  Homologues of Indole-3-acetaldehyde oxidase (LOC_OS07G18120.1) = any of LOC109216196, AAO3_0, A4A49_05587

Reaction 8: indole-3-acetonitrile+H2O->ammonia+indole-3-acetate
indole-3-acetonitrile + H2O -> NH3 + IAA
Takes place in: cytosol
Enzyme or catalyst: NIT4A, nitrilase activity (EC 3.5.5.1)

Genes (16): A4A49_01498, A4A49_05587, AAO3_0, CYP79D4_0, CYP79D4_3, ELI5_0, ELI5_1, LOC109216196, LOC109236157, LOC109241436, NIT4A, TAA1, TAR2, YUC4, YUC6_0, YUC6_1

Name of the pathway: IAA biosynthesis I
Plant Reactome R-NAT-1119486; GO: obsolete indoleacetic acid biosynthetic process via tryptophan (GO:0009848)

Parent pathway: Hormone signaling, transport, and metabolism